A KEGG organism pathway
Organism: Lutra lutra (Eurasian river otter) (Eukaryotes > Animals > Mammals > Carnivora)
Genes are placed on KEGG's reference pathway by orthology. The organism may not use every step.

Reactions
- Succinate + Quinone => Fumarate + Hydroquinone. Quinone + Succinate <=> Hydroquinone + Fumarate (R02164, EC 1.3.5.1). Catalysed by succinate dehydrogenase (ubiquinone) flavoprotein subunit: SDHA (125100859); succinate dehydrogenase (ubiquinone) iron-sulfur subunit: SDHB (125097891); succinate dehydrogenase (ubiquinone) cytochrome b560 subunit: SDHC (125085786); succinate dehydrogenase (ubiquinone) membrane anchor subunit: SDHD (125110335).
- Ubiquinone + NADH + H+ => Ubiquinol + NAD+. Ubiquinone + NADH + H+ + 4 H+ <=> Ubiquinol + NAD+ + 4 H+ (R11945, EC 7.1.1.2). Catalysed by NADH-ubiquinone oxidoreductase chain 1: ND1 (71922402); NADH-ubiquinone oxidoreductase chain 2: ND2 (71922406); NADH-ubiquinone oxidoreductase chain 3: ND3 (71922421); NADH-ubiquinone oxidoreductase chain 4: ND4 (71922424); NADH-ubiquinone oxidoreductase chain 4L: ND4L (71922423); NADH-ubiquinone oxidoreductase chain 5: ND5 (71922428); NADH-ubiquinone oxidoreductase chain 6: ND6 (71922429); NADH dehydrogenase (ubiquinone) Fe-S protein 1: NDUFS1 (125095035); NADH dehydrogenase (ubiquinone) Fe-S protein 2: NDUFS2 (125085766); NADH dehydrogenase (ubiquinone) Fe-S protein 3: NDUFS3 (125078280), 125096286; NADH dehydrogenase (ubiquinone) Fe-S protein 7: NDUFS7 (125089153); NADH dehydrogenase (ubiquinone) Fe-S protein 8: NDUFS8 (125078801), 125104453; NADH dehydrogenase (ubiquinone) flavoprotein 1: NDUFV1 (125079144); NADH dehydrogenase (ubiquinone) flavoprotein 2: NDUFV2 (125081923), 125107912.
- Ubiquinone + Succinate <=> Ubiquinol + Fumarate (R13223, EC 1.3.5.1). Catalysed by succinate dehydrogenase (ubiquinone) flavoprotein subunit: SDHA; succinate dehydrogenase (ubiquinone) iron-sulfur subunit: SDHB.

Other genes on the map
- 125089498: cytochrome b-c1 complex subunit Rieske, mitochondrial [K00411; EC 7.1.1.8]
- CYTB (71922431): cytochrome b [K00412]
- 125097461: ubiquinol-cytochrome c reductase cytochrome c1 subunit [K00413]
- 125080688: ubiquinol-cytochrome c reductase core subunit 1 [K00414]
- 125090285: ubiquinol-cytochrome c reductase core subunit 2 [K00415]
- 125095337: ubiquinol-cytochrome c reductase core subunit 2 [K00415]
- 125097897: ubiquinol-cytochrome c reductase subunit 6 [K00416]
- 125088620: ubiquinol-cytochrome c reductase subunit 7 [K00417]
- 125098858: ubiquinol-cytochrome c reductase subunit 7 [K00417]
- 125099302: ubiquinol-cytochrome c reductase subunit 7 [K00417]
- 125100787: ubiquinol-cytochrome c reductase subunit 8 [K00418]
- 125082667: ubiquinol-cytochrome c reductase subunit 9 [K00419]
- 125084995: ubiquinol-cytochrome c reductase subunit 9 [K00419]
- 125089233: ubiquinol-cytochrome c reductase subunit 10 [K00420]
- 125094379: ubiquinol-cytochrome c reductase subunit 10 [K00420]
- PPA1 (125084956): inorganic pyrophosphatase isoform X1 [K01507; EC 3.6.1.1]
- PPA2 (125093243): inorganic pyrophosphatase 2, mitochondrial-like isoform X1 [K01507; EC 3.6.1.1]
- 125093333: inorganic pyrophosphatase 2, mitochondrial-like isoform X1 [K01507; EC 3.6.1.1]
- ATP4A (125088370): potassium-transporting ATPase alpha chain 1 isoform X1 [K01542; EC 7.2.2.19]
- ATP4B (125094869): potassium-transporting ATPase subunit beta [K01543; EC 7.2.2.19]
- ATP12A (125096136): potassium-transporting ATPase alpha chain 2 [K01544; EC 7.2.2.19]
- ATP6 (71922418): ATP synthase F0 subunit 6 [K02126]
- ATP5PB (125097179): F-type H+-transporting ATPase subunit b [K02127]
- 125080864: F-type H+-transporting ATPase subunit c [K02128]
- 125081272: F-type H+-transporting ATPase subunit c [K02128]
- 125082594: F-type H+-transporting ATPase subunit c [K02128]
- 125084568: F-type H+-transporting ATPase subunit c [K02128]
- ATP5MC1 (125087945): F-type H+-transporting ATPase subunit c [K02128]
- 125093193: F-type H+-transporting ATPase subunit c [K02128]
- 125095139: F-type H+-transporting ATPase subunit c [K02128]
- 125095210: F-type H+-transporting ATPase subunit c [K02128]
- ATP5MC3 (125095763): F-type H+-transporting ATPase subunit c [K02128]
- 125096423: F-type H+-transporting ATPase subunit c [K02128]
- 125102334: F-type H+-transporting ATPase subunit c [K02128]
- ATP5MC2 (125106031): F-type H+-transporting ATPase subunit c [K02128]
- 125109403: ATP synthase subunit e, mitochondrial-like [K02129]
- ATP5PF (125095301): F-type H+-transporting ATPase subunit 6 [K02131]
- ATP5F1A (125082374): F-type H+-transporting ATPase subunit alpha [K02132]
- ATP5F1B (125106433): ATP synthase subunit beta, mitochondrial [K02133; EC 7.1.2.2]
- ATP5F1D (125089163): F-type H+-transporting ATPase subunit delta [K02134]
- 125101556: F-type H+-transporting ATPase subunit epsilon [K02135]
- 125103329: F-type H+-transporting ATPase subunit epsilon [K02135]
- ATP5F1E (125108884): F-type H+-transporting ATPase subunit epsilon [K02135]
- ATP5F1C (125106361): F-type H+-transporting ATPase subunit gamma [K02136]
- 125084993: F-type H+-transporting ATPase subunit O [K02137]
- ATP5PO (125094993): F-type H+-transporting ATPase subunit O [K02137]
- 125078149: F-type H+-transporting ATPase subunit d [K02138]
- 125080785: F-type H+-transporting ATPase subunit d [K02138]
- ATP5PD (125087224): F-type H+-transporting ATPase subunit d [K02138]
- 125089234: F-type H+-transporting ATPase subunit d [K02138]
- 125093488: F-type H+-transporting ATPase subunit d [K02138]
- 125099178: F-type H+-transporting ATPase subunit d [K02138]
- 125101037: F-type H+-transporting ATPase subunit d [K02138]
- 125104881: F-type H+-transporting ATPase subunit d [K02138]
- ATP5MG (125078232): F-type H+-transporting ATPase subunit g [K02140]
- ATP6V1H (125098363): V-type H+-transporting ATPase subunit H [K02144]
- ATP6V1A (125097455): V-type proton ATPase catalytic subunit A [K02145; EC 7.1.2.2]
- ATP6V0D1 (125089625): V-type H+-transporting ATPase subunit d [K02146]
- ATP6V0D2 (125098826): V-type H+-transporting ATPase subunit d [K02146]
- 125081403: LOW QUALITY PROTEIN: V-type proton ATPase subunit B, brain isoform-like [K02147]
- ATP6V1B2 (125092834): V-type proton ATPase subunit B, brain isoform [K02147]
- ATP6V1B1 (125108782): V-type proton ATPase subunit B, kidney isoform [K02147]
- ATP6V1C1 (125098060): V-type proton ATPase subunit C 1 [K02148]
- ATP6V1C2 (125108633): V-type proton ATPase subunit C 2 isoform X1 [K02148]
- ATP6V1D (125105210): V-type proton ATPase subunit D [K02149]
- ATP6V1E1 (125106757): V-type proton ATPase subunit E 1 [K02150]
- ATP6V1E2 (125109441): V-type proton ATPase subunit E 2 [K02150]
- 125109920: LOW QUALITY PROTEIN: V-type proton ATPase subunit E 1-like [K02150]
- ATP6V1F (125080880): V-type proton ATPase subunit F [K02151]
- 125082392: V-type proton ATPase subunit G 1-like [K02152]
- ATP6V1G1 (125083675): V-type proton ATPase subunit G 1 [K02152]
- ATP6V1G3 (125086402): V-type proton ATPase subunit G 3 isoform X1 [K02152]
- ATP6V1G2 (125102163): V-type proton ATPase subunit G 2 isoform X1 [K02152]
- ATP6V0E2 (125081016): V-type proton ATPase subunit e 2 [K02153]
- ATP6V0E1 (125099965): V-type proton ATPase subunit e 1 [K02153]
- TCIRG1 (125078798): V-type proton ATPase 116 kDa subunit a 3 [K02154]
- ATP6V0A4 (125081108): V-type proton ATPase 116 kDa subunit a 4 [K02154]
- ATP6V0A2 (125081901): V-type proton ATPase 116 kDa subunit a 2 isoform X1 [K02154]
- ATP6V0A1 (125087008): V-type proton ATPase 116 kDa subunit a 1 isoform X1 [K02154]
- ATP6V0C (125090416): V-type H+-transporting ATPase 16kDa proteolipid subunit [K02155]
- COX1 (71922412): cytochrome c oxidase subunit I [K02256; EC 7.1.1.9]
- 125087019: protoheme IX farnesyltransferase, mitochondrial-like isoform X1 [K02257; EC 2.5.1.141]
- 125086902: cytochrome c oxidase assembly protein subunit 11 [K02258]
- COX15 (125084702): cytochrome c oxidase assembly protein COX15 homolog [K02259; EC 1.17.99.9]
- 125097837: cytochrome c oxidase assembly protein subunit 17 [K02260]
- COX2 (71922415): cytochrome c oxidase subunit II [K02261]
- COX3 (71922419): cytochrome c oxidase subunit III [K02262]
- 125085010: cytochrome c oxidase subunit 4 [K02263]
- 125089146: cytochrome c oxidase subunit 4 [K02263]
- 125109679: cytochrome c oxidase subunit 4 [K02263]
- 125084063: cytochrome c oxidase subunit 5a [K02264]
- 125105228: cytochrome c oxidase subunit 5a [K02264]
- 125109731: cytochrome c oxidase subunit 5b [K02265]
- 125078878: cytochrome c oxidase subunit 6a [K02266]
- 125081662: cytochrome c oxidase subunit 6a [K02266]
- 125090669: cytochrome c oxidase subunit 6a [K02266]
- 125088465: cytochrome c oxidase subunit 6b [K02267]
- 125089137: cytochrome c oxidase subunit 6b [K02267]
- 125097548: cytochrome c oxidase subunit 6b [K02267]
- 125102537: cytochrome c oxidase subunit 6b [K02267]
- 125088454: cytochrome c oxidase subunit 7a [K02270]
- 125091830: cytochrome c oxidase subunit 7a [K02270]
- 125101862: cytochrome c oxidase subunit 7a [K02270]
- 125106771: cytochrome c oxidase subunit 7a [K02270]
- COX7A2L (125108724): cytochrome c oxidase subunit 7a [K02270]
- 125078870: cytochrome c oxidase subunit 7b [K02271]
- 125091810: cytochrome c oxidase subunit 7b [K02271]
- 125094364: cytochrome c oxidase subunit 7b [K02271]
- 125097679: cytochrome c oxidase subunit 7b [K02271]
- 125100628: cytochrome c oxidase subunit 7c [K02272]
- 125078677: cytochrome c oxidase subunit 8 [K02273]
- 125091285: cytochrome c oxidase subunit 8 [K02273]
- 125103906: cytochrome c oxidase subunit 8 [K02273]
- ATP6V0B (125098461): V-type H+-transporting ATPase 21kDa proteolipid subunit [K03661]
- ATP6AP1 (125091308): V-type H+-transporting ATPase S1 subunit [K03662]
- NDUFS4 (125100031): NADH dehydrogenase (ubiquinone) Fe-S protein 4 [K03937]
- NDUFS5 (125097856): NADH dehydrogenase (ubiquinone) Fe-S protein 5 [K03938]
- NDUFS6 (125100336): NADH dehydrogenase (ubiquinone) Fe-S protein 6 [K03939]
- NDUFV3 (125093717): NADH dehydrogenase (ubiquinone) flavoprotein 3 [K03944]
- NDUFA1 (125091362): NADH dehydrogenase (ubiquinone) 1 alpha subcomplex subunit 1 [K03945]
- 125108496: NADH dehydrogenase (ubiquinone) 1 alpha subcomplex subunit 1 [K03945]
- 125094229: NADH dehydrogenase (ubiquinone) 1 alpha subcomplex subunit 2 [K03946]
- NDUFA2 (125100354): NADH dehydrogenase (ubiquinone) 1 alpha subcomplex subunit 2 [K03946]
- NDUFA3 (125088848): NADH dehydrogenase (ubiquinone) 1 alpha subcomplex subunit 3 [K03947]
- COXFA4 (125081117): NADH dehydrogenase (ubiquinone) 1 alpha subcomplex subunit 4 [K03948]
- COXFA4L2 (125107352): NADH dehydrogenase (ubiquinone) 1 alpha subcomplex subunit 4 [K03948]
- NDUFA5 (125080931): NADH dehydrogenase (ubiquinone) 1 alpha subcomplex subunit 5 [K03949]
- 125091808: NADH dehydrogenase (ubiquinone) 1 alpha subcomplex subunit 5 [K03949]
- 125094078: NADH dehydrogenase (ubiquinone) 1 alpha subcomplex subunit 5 [K03949]
- NDUFA6 (125106375): NADH dehydrogenase (ubiquinone) 1 alpha subcomplex subunit 6 [K03950]
- NDUFA7 (125085932): NADH dehydrogenase (ubiquinone) 1 alpha subcomplex subunit 7 [K03951]
- NDUFA8 (125083711): NADH dehydrogenase (ubiquinone) 1 alpha subcomplex subunit 8 [K03952]
- 125088846: NADH dehydrogenase (ubiquinone) 1 alpha subcomplex subunit 8 [K03952]
- NDUFA9 (125106590): NADH dehydrogenase (ubiquinone) 1 alpha subcomplex subunit 9 [K03953]
- NDUFA10 (125095304): NADH dehydrogenase (ubiquinone) 1 alpha subcomplex subunit 10 [K03954]
- NDUFAB1 (125090987): NADH dehydrogenase (ubiquinone) 1 alpha/beta subcomplex 1, acyl-carrier protein [K03955]
- NDUFA11 (125088449): NADH dehydrogenase (ubiquinone) 1 alpha subcomplex subunit 11 [K03956]
- 125085582: NADH dehydrogenase (ubiquinone) 1 beta subcomplex subunit 1 [K03957]
- 125091537: NADH dehydrogenase (ubiquinone) 1 beta subcomplex subunit 1 [K03957]
- NDUFB2 (125080587): NADH dehydrogenase (ubiquinone) 1 beta subcomplex subunit 2 [K03958]
- NDUFB3 (125094996): NADH dehydrogenase (ubiquinone) 1 beta subcomplex subunit 3 [K03959]
- NDUFB4 (125097907): NADH dehydrogenase (ubiquinone) 1 beta subcomplex subunit 4 [K03960]
- NDUFB5 (125100711): NADH dehydrogenase (ubiquinone) 1 beta subcomplex subunit 5 [K03961]
- NDUFB6 (125083630): NADH dehydrogenase (ubiquinone) 1 beta subcomplex subunit 6 [K03962]
- NDUFB7 (125083554): NADH dehydrogenase (ubiquinone) 1 beta subcomplex subunit 7 [K03963]
- NDUFB8 (125085175): NADH dehydrogenase (ubiquinone) 1 beta subcomplex subunit 8 [K03964]
- NDUFB9 (125096953): NADH dehydrogenase (ubiquinone) 1 beta subcomplex subunit 9 [K03965]
- NDUFB10 (125090506): NADH dehydrogenase (ubiquinone) 1 beta subcomplex subunit 10 [K03966]
- 125104059: NADH dehydrogenase (ubiquinone) 1 beta subcomplex subunit 10 [K03966]
- NDUFC1 (125093405): NADH dehydrogenase (ubiquinone) 1 subunit C1 [K03967]
- 125107051: NADH dehydrogenase (ubiquinone) 1 subunit C1 [K03967]
- NDUFC2 (125078368): NADH dehydrogenase (ubiquinone) 1 subunit C2 [K03968]
- 125080891: cytochrome c [K08738]
- 125082666: cytochrome c [K08738]
- 125109865: cytochrome c [K08738]
- NDUFB11 (125091408): NADH dehydrogenase (ubiquinone) 1 beta subcomplex subunit 11 [K11351]
- NDUFA12 (125106370): NADH dehydrogenase (ubiquinone) 1 alpha subcomplex subunit 12 [K11352]
- NDUFA13 (125081657): NADH dehydrogenase (ubiquinone) 1 alpha subcomplex subunit 13 [K11353]
- LHPP (125084957): phospholysine phosphohistidine inorganic pyrophosphate phosphatase isoform X1 [K11725; EC 3.6.1.1, 3.1.3.-]

Name of this pathway: Oxidative phosphorylation - Lutra lutra (Eurasian river otter)
KEGG pathway llv00190
Class: Metabolism > Energy metabolism

Modules complete in this genome
- NADH:ubiquinone oxidoreductase, mitochondria (M00142)
- NADH dehydrogenase (ubiquinone) Fe-S protein/flavoprotein complex, mitochondria (M00143)
- NADH dehydrogenase (ubiquinone) 1 alpha subcomplex (M00146)
- NADH dehydrogenase (ubiquinone) 1 beta subcomplex (M00147)
- Succinate dehydrogenase (ubiquinone) (M00148)
- Cytochrome bc1 complex respiratory unit (M00151)
- Cytochrome bc1 complex (M00152)
- V-type ATPase, eukaryotes (M00160)
